Peptidoglycan recycling in Pelagimonas phthalicica

Class: Cell wall biogenesis. Proteins placed by automatic annotation (unreviewed entries).

Member: anhydro-N-acetylmuramic acid kinase (EC 2.7.1.170). Genes: anmK (TRP8649_02704, A0A238JD94)
  1,6-anhydro-N-acetyl-beta-muramate + ATP + H2O = N-acetyl-D-muramate 6-phosphate + ADP + H(+) [RHEA:24952]
